Exchange and demand reactions in Limnothrix rosea IAM M 220
Subsystem of EMBL GEMs Limnothrix rosea IAM M 220, a genome-scale metabolic model of Limnothrix rosea IAM M 220. It holds 96 reactions.

Boundary reactions, extracellular space, both ways: H2O; H+; Bicarbonate; L-Leucine; 4-Aminobenzoate; L-Alanine; 4-Hydroxy-L-threonine; Chloride; L-Arabinose; 4-Aminobutanoate; Acetaldehyde; Acetate; Choline; Phosphate; Adenosine; Ammonium; 2-Oxoglutarate; L-Malate; D-Alanine; L-Glutamine; Glycine; L-Serine; Allantoin; Fe3+; L-Lysine; Ornithine; Potassium; Butyrate (n-C4:0); Calcium; 1,5-Diaminopentane; Citrate; Magnesium; Mn2+; Co2+; Zinc; Succinate; CO2; Cu2+; Cu+; Cyanate; O2; Cytidine; Deoxyadenosine; Dihydroxyacetone; D-Lactate; Deoxyuridine; Ethanolamine; Formaldehyde; Fe2+; Fumarate; Sn-Glycero-3-phosphoethanolamine; Alpha-D-Galactose 1-phosphate; D-Galactose; Galactitol; D-Gluconate; D-Glucuronate; Glycine betaine; Guanine; Hydrogen sulfide; L-Histidine; 4-Hydroxyphenylacetate; Hexanoate (n-C6:0); Myo-Inositol; Maltoheptaose; Two linked disacharide pentapeptide murein units (uncrosslinked, middle of chain); Two disacharide linked murein units, pentapeptide crosslinked tetrapeptide (A2pm->D-ala) (middle of chain); Three disacharide linked murein units (pentapeptide crosslinked tetrapeptide (A2pm->D-ala) tetrapeptide corsslinked tetrapeptide (A2pm->D-ala)) (middle of chain); Two disacharide linked murein units, tetrapeptide corsslinked tetrapeptide (A2pm->D-ala) (middle of chain); Three disacharide linked murein units (tetrapeptide crosslinked tetrapeptide (A2pm->D-ala) & tetrapeptide corsslinked tetrapeptide (A2pm->D-ala)) (middle of chain); Two linked disacharide pentapeptide and tetrapeptide murein units (uncrosslinked, middle of chain); Two linked disacharide tetrapeptide murein units (uncrosslinked, middle of chain); Two linked disacharide tetrapeptide and tripeptide murein units (uncrosslinked, middle of chain); Two linked disacharide pentapeptide and tripeptide murein units (uncrosslinked, middle of chain); L-Methionine; NMN; N Ribosylnicotinamide C11H15N2O5; Nitrate; Nitric oxide; Uridine; Undecaprenyl diphosphate galactose-rhamnose-mannose-abequose-acetyl; (R)-Pantothenate; Putrescine; Pyridoxine; UDPglucose; Sulfate; Spermidine; Urea; Sulfur; Sucrose; D-tartrate; Thymidine; Thiosulfate.

Boundary reactions, cytosol, leaves the system: 4-Hydroxy-benzyl alcohol; 5'-deoxyribose; Heme O; Lipoate (protein bound).